Lipoprotein biosynthesis (diacylglyceryl transfer) in Ohtaekwangia koreensis

Class: Protein modification. Proteins placed by automatic annotation (unreviewed entries).

Member: phosphatidylglycerol--prolipoprotein diacylglyceryl transferase (EC 2.5.1.145). Genes: lgt (SAMN05660236_1613, A0A1T5JZ15), lgt (SAMN05660236_1900, A0A1T5K7S2), lgt (SAMN05660236_5294, A0A1T5MFA4)
  L-cysteinyl-[prolipoprotein] + a 1,2-diacyl-sn-glycero-3-phospho-(1'-sn-glycerol) = an S-1,2-diacyl-sn-glyceryl-L-cysteinyl-[prolipoprotein] + sn-glycerol 1-phosphate + H(+) [RHEA:56712]
